N-acetylneuraminate degradation in Crocosphaera chwakensis CCY0110

Class: Amino-sugar metabolism. Proteins placed by automatic annotation (unreviewed entries).

Sub-pathway: D-fructose 6-phosphate from N-acetylneuraminate
Step 3 of 5: N-acylglucosamine-6-phosphate 2-epimerase (EC 5.1.3.9). Genes: nanE (CY0110_00300, A3IN75)
  an N-acyl-D-glucosamine 6-phosphate = an N-acyl-D-mannosamine 6-phosphate [RHEA:23932]
